# Arginine biosynthesis - Malassezia sympodialis
KEGG pathway msym00220
Organism: Malassezia sympodialis (Eukaryotes > Fungi > Basidiomycetes > Malasseziomycetes)
Derived from the reference map by orthology, which does not show that the pathway is active here.
Class: Metabolism > Amino acid metabolism

Ornithine biosynthesis, glutamate => ornithine (module M00028, complete in this genome)
Step 1: L-Glutamate => N-Acetyl-L-glutamate. Acetyl-CoA + L-Glutamate <=> CoA + N-Acetyl-L-glutamate (R00259, EC 2.3.1.1). Catalysed by amino-acid N-acetyltransferase: MSY001_1693; glutamate N-acetyltransferase / amino-acid N-acetyltransferase: MSY001_2989.
Step 2: N-Acetyl-L-glutamate => N-Acetyl-L-glutamate 5-phosphate. ATP + N-Acetyl-L-glutamate <=> ADP + N-Acetyl-L-glutamate 5-phosphate (R02649, EC 2.7.2.8). Catalysed by N-acetyl-gamma-glutamyl-phosphate reductase / acetylglutamate kinase: MSY001_0488.
Step 3: N-Acetyl-L-glutamate 5-phosphate => N-Acetyl-L-glutamate 5-semialdehyde. N-Acetyl-L-glutamate 5-semialdehyde + Orthophosphate + NADP+ <=> N-Acetyl-L-glutamate 5-phosphate + NADPH + H+ (R03443, EC 1.2.1.38). Catalysed by N-acetyl-gamma-glutamyl-phosphate reductase / acetylglutamate kinase: MSY001_0488.
Step 4: N-Acetyl-L-glutamate 5-semialdehyde => N-Acetylornithine. N-Acetylornithine + 2-Oxoglutarate <=> N-Acetyl-L-glutamate 5-semialdehyde + L-Glutamate (R02283, EC 2.6.1.11). Catalysed by acetylornithine aminotransferase: MSY001_1785.
Step 5: N-Acetylornithine <=> L-Ornithine. N-Acetylornithine + L-Glutamate <=> L-Ornithine + N-Acetyl-L-glutamate (R02282, EC 2.3.1.35). Catalysed by glutamate N-acetyltransferase / amino-acid N-acetyltransferase: MSY001_2989.

Arginine biosynthesis, ornithine => arginine (module M00844, complete in this genome)
Step 1: Carbamoyl phosphate + L-Ornithine => L-Citrulline. Carbamoyl phosphate + L-Ornithine <=> Orthophosphate + L-Citrulline (R01398, EC 2.1.3.3). Catalysed by ornithine carbamoyltransferase: MSY001_2088.
Step 2: L-Citrulline + L-Aspartate => N-(L-Arginino)succinate. ATP + L-Citrulline + L-Aspartate <=> AMP + Diphosphate + N-(L-Arginino)succinate (R01954, EC 6.3.4.5). Catalysed by argininosuccinate synthase: MSY001_0960.
Step 3: N-(L-Arginino)succinate => L-Arginine + Fumarate. N-(L-Arginino)succinate <=> Fumarate + L-Arginine (R01086, EC 4.3.2.1). Catalysed by argininosuccinate lyase: MSY001_1820.

Ornithine-ammonia cycle (module M00978, partly present)
Step 1: Ammonia => L-Glutamine. ATP + L-Glutamate + Ammonia <=> ADP + Orthophosphate + L-Glutamine (R00253, EC 6.3.1.2). Catalysed by glutamine synthetase: MSY001_1423.
Step 2: L-Glutamine => Carbamoyl phosphate. 2 ATP + L-Glutamine + HCO3- + H2O <=> 2 ADP + Orthophosphate + L-Glutamate + Carbamoyl phosphate (R00575, EC 6.3.5.5). Catalysed by carbamoyl-phosphate synthase small subunit: MSY001_2580; carbamoyl-phosphate synthase / aspartate carbamoyltransferase: MSY001_2403.
Step 3: Carbamoyl phosphate => L-Citrulline. Reaction R01398 (MSY001_2088), as in step 1 of module M00844.
Step 4: L-Citrulline => N-(L-Arginino)succinate. Reaction R01954 (MSY001_0960), as in step 2 of module M00844.
Step 5: N-(L-Arginino)succinate => L-Arginine. Reaction R01086 (MSY001_1820), as in step 3 of module M00844.
Step 6: L-Arginine => CO2 + Ammonia. Reaction R13308. No gene is listed for this step.

Further reactions
  L-Arginine => L-Ornithine + Urea. L-Arginine + H2O <=> L-Ornithine + Urea (R00551, EC 3.5.3.1). Catalysed by arginase: MSY001_1174.
  L-Glutamine => Ammonia. L-Glutamine + H2O <=> L-Glutamate + Ammonia (R00256, EC 6.3.5.5). Catalysed by carbamoyl-phosphate synthase small subunit: MSY001_2580; carbamoyl-phosphate synthase / aspartate carbamoyltransferase: MSY001_2403.
  Urea => Ammonia + HCO3-. Urea + 2 H2O <=> HCO3- + 2 Ammonia (R13420, EC 3.5.1.5). Catalysed by urease: MSY001_3168.
  2-Oxoglutarate => L-Glutamate. L-Alanine + 2-Oxoglutarate <=> Pyruvate + L-Glutamate (R00258, EC 2.6.1.2). Catalysed by alanine transaminase: MSY001_1376.
  2-Oxoglutarate => L-Glutamate. L-Aspartate + 2-Oxoglutarate <=> Oxaloacetate + L-Glutamate (R00355, EC 2.6.1.1). Catalysed by aspartate aminotransferase, cytoplasmic: MSY001_2969; aspartate aminotransferase, mitochondrial: MSY001_0848.

Modules complete in this genome
  Ornithine biosynthesis, glutamate => ornithine (M00028)
  Arginine biosynthesis, ornithine => arginine (M00844)
